Organism: Sorghum bicolor
Source: SorghumBicolorCyc table of 20230103 (computationally predicted pathway/genome database)

Reactions in order:
1. ammonium + L-glutamate + ATP => H+ + L-glutamine + ADP + phosphate (EC 6.3.1.2)
   enzyme: glutamine synthetase, encoded by Sobic.004G247000, Sobic.001G231000, Sobic.001G116400, Sobic.001G451500, Sobic.006G249400
2. 2 ATP + L-glutamine + hydrogen carbonate + H2O => L-glutamate + carbamoyl phosphate + 2 ADP + phosphate + 2 H+ (EC 6.3.5.5)
   enzyme: carbamoyl phosphate synthetase, encoded by Sobic.003G193700, Sobic.004G265900, Sobic.007G104300
3. L-ornithine + carbamoyl phosphate <=> H+ + L-citrulline + phosphate (EC 2.1.3.3)
   enzyme: ornithine carbamoyltransferase, encoded by Sobic.004G268100
   follows step 8
4. L-citrulline [in] => L-citrulline [out]
   enzyme: arginine/citrulline exchanger, encoded by Sobic.003G012300
5. L-citrulline [in] => L-citrulline [out]
   no enzyme is linked to this step in the database
6. H+ + L-citrulline + phosphate => L-ornithine + carbamoyl phosphate (EC 2.1.3.3)
   no enzyme is linked to this step in the database
7. L-ornithine [in] => L-ornithine [out]
   no enzyme is linked to this step in the database
8. L-ornithine [in] => L-ornithine [out]
   enzyme: ornithine/ornithine exchanger, encoded by Sobic.003G012300
9. carbamoyl phosphate + ADP + H2O + H+ <=> ammonium + hydrogen carbonate + ATP (EC 2.7.2.2)
   no enzyme is linked to this step in the database
   follows step 6

Genes (10): Sobic.004G247000, Sobic.001G231000, Sobic.001G116400, Sobic.001G451500, Sobic.006G249400, Sobic.003G193700, Sobic.004G265900, Sobic.007G104300, Sobic.004G268100, Sobic.003G012300

Pathway name: ornithine-citrulline shuttle

Identifier: PWY-7060
Pathway class: Photosynthesis
Linked pathways: CO2 -> Calvin-Benson-Bassham cycle

Summary (from the reference record of this pathway):
In plants photorespiratory glycine oxidation in leaf mitochondria yields ammonia in large amounts. The excessive amount of cytotoxic ammonia inside mitochondria is refixed into glutamate in the chloroplasts [PMID 19555410] since the critical enzyme glutamate synthase (GOGAT) is exclusively located in the chloroplasts. However our knowledge about how ammonia is shuffled from mitochondria into chloroplasts is incomplete. The original thoughts are that ammonia itself is either actively or passively transported into chloroplasts and it is in the chloroplasts where ammonia is refixed. Two other proposals emerged since the discovery of a mitochondrial localized glutamine synthase which suggested that ammonia is refixed into glutamine within mitochondria [PMID 15273293] and transported, in the form of either glutamine [PMID 16143558] or citrulline [PMID 15273293, 8278506] into chloroplasts thereafter. In the form of citrulline, the ornithine-citrulline shuttle not only transfers ammonia from mitochondria to chloroplasts, it also simultaneously transfers one molecule of CO2 that is released from photorespiration back into chloroplasts for refixation. However, this proposed dual-functional shuttle comes with an energy cost. Comparing to the conventional proposal of direct ammonia transfer, it would consume two additional molecules of ATP. On the other hand, the glutamine-glutamate shuttle although only transfers ammonia would not cost any additional energy [PMID 16143558]. Up to date, there is not enough evidence to distinguish which one(s) of the three scenarios operate in vivo.
